Renal cell carcinoma - Acinonyx jubatus (cheetah)
KEGG pathway aju05211
Organism: Acinonyx jubatus (cheetah) (Eukaryotes > Animals > Mammals > Carnivora)
Genes are placed on KEGG's reference pathway by orthology. The organism may not use every step.
Class: Human Diseases > Cancer: specific types

Interactions and regulation (reference wiring, genes placed by orthology)
* Key: -> activation, -| inhibition, => induced expression, =| repressed expression, --- binding, -+- dissociation, ..> indirect effect, -/- lost interaction, ... state change.
* CREBBP/EP300 --- HIF1A/EPAS1
* HIF1A/EPAS1 => SLC2A1; VEGFA; TGFB1/TGFB2/TGFB3; PDGFB; TGFA
* EGLN3/EGLN2/EGLN1 -> HIF1A/EPAS1
* ARNT/ARNT2 --- HIF1A/EPAS1
* HGF -> MET
* MET -> GAB1 (phosphorylation)
* MET -> GRB2
* GRB2 -> SOS1/SOS2
* GAB1 -> PIK3CA group (PIK3CA, PIK3CB, PIK3CD, PIK3R2, PIK3R3, PIK3R1); CRK/CRKL; PTPN11/106988776 [PTPN11]; GRB2
* PTPN11/106988776 [PTPN11] ..> MAPK3/MAPK1
* MAPK3/MAPK1 -> ETS1; JUN (phosphorylation)
* CRK/CRKL -> RAPGEF1
* RAPGEF1 -> RAP1A/RAP1B
* PIK3CA group ..> AKT3/AKT2/AKT1
* AKT3/AKT2/AKT1 -| BAD
* BRAF/RAF1/ARAF -> MAP2K1/MAP2K2 (phosphorylation)
* MAP2K1/MAP2K2 -> MAPK3/MAPK1 (phosphorylation)
* RAC1 -> PAK1 group (PAK1, PAK2, PAK3, PAK4, PAK5, PAK6)
* CDC42/106972835 [CDC42] -> PAK1 group
* Fumarate -| EGLN3/EGLN2/EGLN1

Genes
* PIK3CA (106973880): phosphatidylinositol 4,5-bisphosphate 3-kinase catalytic subunit alpha isoform [K00922; EC 2.7.1.153]
* PIK3CB (106984265): phosphatidylinositol 4,5-bisphosphate 3-kinase catalytic subunit beta isoform isoform X1 [K00922; EC 2.7.1.153]
* PIK3CD (106984896): phosphatidylinositol 4,5-bisphosphate 3-kinase catalytic subunit delta isoform isoform X1 [K00922; EC 2.7.1.153]
* FH (106975565): fumarate hydratase, mitochondrial [K01679; EC 4.2.1.2]
* BAD (106981699): Bcl-2-antagonist of cell death [K02158]
* PIK3R2 (106969150): phosphatidylinositol 3-kinase regulatory subunit beta [K02649]
* PIK3R3 (106973297): LOW QUALITY PROTEIN: phosphatidylinositol 3-kinase regulatory subunit gamma [K02649]
* PIK3R1 (106976917): phosphatidylinositol 3-kinase regulatory subunit alpha isoform X2 [K02649]
* ETS1 (106984369): C-ets-1 [K02678]
* HRAS (106987957): GTPase HRas isoform X1 [K02833]
* SOS1 (106978987): son of sevenless [K03099]
* SOS2 (106989073): son of sevenless [K03099]
* RBX1 (113602716): E3 ubiquitin-protein ligase RBX1 [K03868; EC 2.3.2.32]
* CUL2 (106967342): cullin-2 [K03870]
* VHL (106972341): von Hippel-Lindau disease tumor suppressor isoform X1 [K03871]
* ELOC (106968366): elongin-C isoform X1 [K03872]
* 106987182: elongin-C-like [K03872]
* 106968068: elongin-B-like [K03873]
* 106977252: uncharacterized protein LOC106977252 [K03873]
* ELOB (113594935): elongin-B isoform X1 [K03873]
* RAP1A (106969628): Ras-related protein Rap-1A [K04353]
* GRB2 (106987795): growth factor receptor-bound protein 2 isoform X1 [K04364]
* BRAF (106970441): serine/threonine-protein kinase B-raf isoform X1 [K04365; EC 2.7.11.1]
* RAF1 (106977129): RAF proto-oncogene serine/threonine-protein kinase isoform X1 [K04366; EC 2.7.11.1]
* MAP2K1 (106980282): dual specificity mitogen-activated protein kinase kinase 1 isoform X2 [K04368; EC 2.7.12.2]
* MAP2K2 (106975474): dual specificity mitogen-activated protein kinase kinase 2 [K04369; EC 2.7.12.2]
* MAPK3 (106969232): mitogen-activated protein kinase 3 isoform X2 [K04371; EC 2.7.11.24]
* MAPK1 (106990008): mitogen-activated protein kinase 1 [K04371; EC 2.7.11.24]
* RAC1 (106982604): ras-related C3 botulinum toxin substrate 1 isoform X2 [K04392]
* 106972835: cell division control protein 42 homolog [K04393]
* CDC42 (106977652): cell division control protein 42 homolog isoform X1 [K04393]
* PAK1 (106976449): serine/threonine-protein kinase PAK 1 [K04409; EC 2.7.11.1]
* PAK2 (106987894): serine/threonine-protein kinase PAK 2 [K04410; EC 2.7.11.1]
* CRK (106983188): C-crk adapter molecule crk [K04438]
* CRKL (106989988): C-crk adapter molecule crk [K04438]
* JUN (106974986): transcription factor AP-1 [K04448]
* AKT3 (106975558): RAC-gamma serine/threonine-protein kinase isoform X2 [K04456; EC 2.7.11.1]
* AKT2 (106979622): RAC-beta serine/threonine-protein kinase isoform X1 [K04456; EC 2.7.11.1]
* AKT1 (106985046): RAC-alpha serine/threonine-protein kinase [K04456; EC 2.7.11.1]
* CREBBP (106978741): CREB-binding protein isoform X1 [K04498; EC 2.3.1.48]
* EP300 (106979918): histone acetyltransferase p300 [K04498; EC 2.3.1.48]
* MET (106970667): hepatocyte growth factor receptor isoform X2 [K05099; EC 2.7.10.1]
* VEGFA (106974016): vascular endothelial growth factor A [K05448]
* HGF (106975661): hepatocyte growth factor [K05460]
* PAK3 (106985609): serine/threonine-protein kinase PAK 3 isoform X1 [K05733; EC 2.7.11.1]
* PAK4 (106988317): serine/threonine-protein kinase PAK 4 isoform X1 [K05734; EC 2.7.11.1]
* PAK6 (106968580): serine/threonine-protein kinase PAK 6 [K05735; EC 2.7.11.1]
* PAK5 (106976429): serine/threonine-protein kinase PAK 5 [K05736; EC 2.7.11.1]
* RAPGEF1 (106985330): Rap guanine nucleotide exchange factor 1 [K06277]
* CDKN1A (106972797): cyclin-dependent kinase inhibitor 1 [K06625]
* PTPN11 (106982085): tyrosine-protein phosphatase non-receptor type 11 isoform X1 [K07293; EC 3.1.3.48]
* 106988776: tyrosine-protein phosphatase non-receptor type 11-like isoform X1 [K07293; EC 3.1.3.48]
* SLC2A1 (106970163): solute carrier family 2, facilitated glucose transporter member 1 [K07299]
* KRAS (106968778): GTPase KRas isoform X1 [K07827]
* NRAS (106969596): GTPase NRas [K07828]
* RAP1B (106966345): ras-related protein Rap-1b [K07836]
* HIF1A (106971299): hypoxia-inducible factor 1 alpha [K08268]
* TGFA (106967765): transforming growth factor, alpha [K08774]
* ARAF (106972677): serine/threonine-protein kinase A-Raf isoform X1 [K08845; EC 2.7.11.1]
* EPAS1 (106977230): endothelial PAS domain-containing protein 1 isoform X1 [K09095]
* ARNT (106979844): aryl hydrocarbon receptor nuclear translocator isoform X1 [K09097]
* TFE3 (106989005): transcription factor E3 [K09105]
* EGLN3 (106976258): prolyl hydroxylase EGLN3 [K09592; EC 1.14.11.29]
* EGLN2 (106979627): prolyl hydroxylase EGLN2 [K09592; EC 1.14.11.29]
* EGLN1 (106981639): egl nine homolog 1 isoform X1 [K09592; EC 1.14.11.29]
* GAB1 (106983704): GRB2-associated-binding protein 1 isoform X1 [K09593]
* FLCN (106981429): folliculin [K09594]
* PRCC (106988857): proline-rich protein PRCC [K13105]
* TGFB1 (106987682): transforming growth factor beta-1 [K13375]
* TGFB2 (106979500): transforming growth factor beta-2 [K13376]
* TGFB3 (106974351): transforming growth factor beta-3 [K13377]
* ARNT2 (106988477): aryl hydrocarbon receptor nuclear translocator 2 [K15589]
* PDGFB (106981002): platelet-derived growth factor subunit B [K17386]
